1,6-anhydro-N-acetylmuramate degradation in Sulfitobacter marinus

Class: Amino-sugar metabolism. Proteins placed by automatic annotation (unreviewed entries).

Member: anhydro-N-acetylmuramic acid kinase (EC 2.7.1.170). Genes: anmK (SAMN04488040_1023, A0A1I6QX81)
  1,6-anhydro-N-acetyl-beta-muramate + ATP + H2O = N-acetyl-D-muramate 6-phosphate + ADP + H(+) [RHEA:24952]
